Organism: Oceanihabitans sediminis. Proteins placed by automatic annotation (unreviewed entries).

Sub-pathway: protoheme from protoporphyrin-IX
Step 1 of 1: protoporphyrin ferrochelatase (EC 4.98.1.1); coproporphyrin ferrochelatase (EC 4.99.1.9). Genes: hemH (DU428_02440, A0A368P720)
  heme b + 2 H(+) = protoporphyrin IX + Fe(2+) [RHEA:22584]
  Fe-coproporphyrin III + 2 H(+) = coproporphyrin III + Fe(2+) [RHEA:49572]

Pathway: protoheme biosynthesis (porphyrin-containing compound metabolism) in Oceanihabitans sediminis.
